Organism: Leptospira tipperaryensis. Proteins placed by automatic annotation (unreviewed entries).

Sub-pathway: L-seryl-tRNA(Sec) from L-serine and tRNA(Sec)
Step 1 of 1: serine--tRNA ligase (EC 6.1.1.11). Genes: serS (A0128_19260, A0A1D7V1Q9)
  tRNA(Sec) + L-serine + ATP = L-seryl-tRNA(Sec) + AMP + diphosphate + H(+) [RHEA:42580]
  tRNA(Ser) + L-serine + ATP = L-seryl-tRNA(Ser) + AMP + diphosphate + H(+) [RHEA:12292]

Pathway: selenocysteinyl-tRNA(Sec) biosynthesis (aminoacyl-trna biosynthesis) in Leptospira tipperaryensis.
